One subsystem of Gut microbiome atlas model msp_1251, a genome-scale metabolic model of unclassified Oscillibacter (metagenomic species pangenome msp_1251): 11 reactions.
The model file names no subsystems; reactions are grouped by the subsystem or pathway that their identifiers have in BiGG, VMH, KEGG or MetaCyc, so a group may be only a fragment of its pathway.

1. beta-D-Glucoside glucohydrolase, EC 3.2.1.21
   H2O + CELB → 2 beta-D-Glucose  (cytosol)

2. 1,4-beta-D-Glucan glucohydrolase, EC 3.2.1.74, 3.2.1.21
   H2O + CELB → 2 D-Glucose  (cytosol)

3. Amylomaltase (maltotriose), EC 2.4.1.25
   Maltose + Amylotriose ⇌ D-Glucose + Maltotetraose  (cytosol)

4. Amylomaltase (maltotetraose), EC 2.4.1.25
   Maltose + Maltotetraose ⇌ D-Glucose + Maltopentaose  (cytosol)

5. Amylomaltase (maltopentaose), EC 2.4.1.25
   Maltose + Maltopentaose ⇌ D-Glucose + Maltohexaose  (cytosol)

6. beta-D-Glucose 1-phosphate 1,6-phosphomutase, EC 5.4.2.6
   beta-D-Glucose 1-phosphate ⇌ beta-D-Glucose 6-phosphate  (cytosol)

7. 1,4-alpha-D-Glucan:orthophosphate alpha-D-glucosyltransferase, EC 2.4.1.1
   Phosphate + H+ + Starch ⇌ Glucose-1-phosphate + Amylose  (cytosol)

8. ATP:alpha-D-glucose-1-phosphate adenyltransferase, EC 2.7.7.27
   ATP + Glucose-1-phosphate ⇌ PPi + ADPglucose  (cytosol)

9. D-Glucoside glucohydrolase, EC 3.2.1.21
   H2O + D-Glucoside → D-Glucose + ROH  (cytosol)

10. 1,4-alpha-D-Glucan maltohydrolase, EC 3.2.1.2
   Starch → 4 D-Glucose + Maltose  (cytosol)

11. alpha-D-Glucoside glucohydrolase, EC 3.2.1.20
   H2O + Maltose → 2 D-Glucose  (cytosol)

Subsystem: Starch and sucrose metabolism